Organism: Krasilnikovia cinnamomea. Proteins placed by automatic annotation (unreviewed entries).

Sub-pathway: UDP-alpha-D-glucuronate from UDP-alpha-D-glucose
Step 1 of 1: UDP-glucose 6-dehydrogenase (EC 1.1.1.22). Genes: EV385_0357 (A0A4Q7ZF80), EV385_4004 (A0A4Q7ZME2)
  UDP-alpha-D-glucose + 2 NAD(+) + H2O = UDP-alpha-D-glucuronate + 2 NADH + 3 H(+) [RHEA:23596]

Pathway: UDP-alpha-D-glucuronate biosynthesis (nucleotide-sugar biosynthesis) in Krasilnikovia cinnamomea.
